Organism: Kineobactrum sediminis. Proteins placed by automatic annotation (unreviewed entries).

Member: lipid IVA 3-deoxy-D-manno-octulosonic acid transferase (EC 2.4.99.12). Genes: CWI75_04815 (A0A2N5Y5X8)
  lipid IVA (E. coli) + CMP-3-deoxy-beta-D-manno-octulosonate = alpha-Kdo-(2->6)-lipid IVA (E. coli) + CMP + H(+) [RHEA:28066]
Member: 3-deoxy-D-manno-octulosonic acid kinase (EC 2.7.1.166). Genes: kdkA (CWI75_04780, A0A2N5Y5K4)
  an alpha-Kdo-(2->6)-lipid IVA + ATP = a 4-O-phospho-alpha-Kdo-(2->6)-lipid IVA + ADP + H(+) [RHEA:74271]

Pathway: LPS core biosynthesis (bacterial outer membrane biogenesis) in Kineobactrum sediminis.
